Chorismate biosynthesis in Gordonia iterans

Class: Metabolic intermediate biosynthesis. Proteins placed by automatic annotation (unreviewed entries).

Sub-pathway: chorismate from D-erythrose 4-phosphate and phosphoenolpyruvate
Step 1 of 7: 3-deoxy-7-phosphoheptulonate synthase (EC 2.5.1.54). Genes: C6V83_06135 (A0A2S0KE07), C6V83_12860 (A0A2S0KKQ3)
  D-erythrose 4-phosphate + phosphoenolpyruvate + H2O = 7-phospho-2-dehydro-3-deoxy-D-arabino-heptonate + phosphate [RHEA:14717]
Step 2 of 7: 3-dehydroquinate synthase (EC 4.2.3.4). Genes: aroB (C6V83_10265, A0A2S0KFY3)
  7-phospho-2-dehydro-3-deoxy-D-arabino-heptonate = 3-dehydroquinate + phosphate [RHEA:21968]
Step 3 of 7: 3-dehydroquinate dehydratase (EC 4.2.1.10). Genes: aroQ (C6V83_02225, A0A2S0KC72)
  3-dehydroquinate = 3-dehydroshikimate + H2O [RHEA:21096]
Step 4 of 7: shikimate dehydrogenase (NADP(+)) (EC 1.1.1.25). Genes: C6V83_10240 (A0A2S0KFW9)
  shikimate + NADP(+) = 3-dehydroshikimate + NADPH + H(+) [RHEA:17737]
Step 5 of 7: shikimate kinase (EC 2.7.1.71). Genes: aroK (C6V83_10260, A0A2S0KG08)
  shikimate + ATP = 3-phosphoshikimate + ADP + H(+) [RHEA:13121]
Step 6 of 7: 3-phosphoshikimate 1-carboxyvinyltransferase (EC 2.5.1.19). Genes: aroA (C6V83_15590, A0A2S0KIE0)
  3-phosphoshikimate + phosphoenolpyruvate = 5-O-(1-carboxyvinyl)-3-phosphoshikimate + phosphate [RHEA:21256]
Step 7 of 7: chorismate synthase (EC 4.2.3.5). Genes: aroC (C6V83_10255, A0A2S0KFY9)
  5-O-(1-carboxyvinyl)-3-phosphoshikimate = chorismate + phosphate [RHEA:21020]
